Organism: Hallella bergensis DSM 17361. Proteins placed by automatic annotation (unreviewed entries).

Sub-pathway: 1-deoxy-D-xylulose 5-phosphate from D-glyceraldehyde 3-phosphate and pyruvate
Step 1 of 1: 1-deoxy-D-xylulose-5-phosphate synthase (EC 2.2.1.7). Genes: dxs (HMPREF0645_1298, D1PWG3)
  D-glyceraldehyde 3-phosphate + pyruvate + H(+) = 1-deoxy-D-xylulose 5-phosphate + CO2 [RHEA:12605]

Pathway: 1-deoxy-D-xylulose 5-phosphate biosynthesis (metabolic intermediate biosynthesis) in Hallella bergensis DSM 17361.
